L-rhamnose metabolism in Pseudooceanicola albus

Class: Carbohydrate metabolism. Proteins placed by automatic annotation (unreviewed entries).

Member: L-rhamnose mutarotase (EC 5.1.3.32). Genes: rhaM (GR170_16205, A0A6L7G7S5)
  alpha-L-rhamnose = beta-L-rhamnose [RHEA:25584]
